One subsystem of EMBL GEMs Aeromicrobium marinum DSM 15272, a genome-scale metabolic model of Aeromicrobium marinum DSM 15272: 3 reactions and 7 genes.
The model file names no subsystems; reactions are grouped by the subsystem or pathway that their identifiers have in BiGG, VMH, KEGG or MetaCyc, so a group may be only a fragment of its pathway.

1. Fatty acid  CoA ligase  hexadecanoate, EC 6.2.1.3
   ATP + CoA + Hexadecanoate (n-C16:0) → AMP + Palmitoyl-CoA (n-C16:0CoA) + Diphosphate  (cytosol)
   Genes: WP_007076770.1 or WP_007077949.1 or WP_007078276.1 or WP_007078754.1 or WP_007079106.1 or WP_007079275.1 or WP_083788917.1

2. Fatty acid  CoA ligase  hexadecenoate
   ATP + CoA + Hexadecenoate (n-C16:1) → AMP + Hexadecenoyl-CoA (n-C16:1CoA) + Diphosphate  (cytosol)
   Genes: WP_007077949.1 or WP_007078754.1 or WP_007079106.1 or WP_083788917.1

3. Fatty acid  CoA ligase  octadecenoate
   ATP + CoA + Octadecenoate (n-C18:1) → AMP + Octadecenoyl-CoA (n-C18:1CoA) + Diphosphate  (cytosol)
   Genes: WP_007077949.1 or WP_007078754.1 or WP_007079106.1 or WP_083788917.1

Genes: WP_007076770.1, WP_007077949.1, WP_007078276.1, WP_007078754.1, WP_007079106.1, WP_007079275.1, WP_083788917.1

Subsystem: Fatty acid activation